Pathway: Calcium signaling pathway - Lynx rufus (bobcat)
KEGG pathway lruf04020
Organism: Lynx rufus (bobcat) (Eukaryotes > Animals > Mammals > Carnivora)
Genes are placed on KEGG's reference pathway by orthology. The organism may not use every step.
Class: Environmental Information Processing > Signal transduction

Ca2+ that enters the cell from the outside is a principal source of signal Ca2+. Entry of Ca2+ is driven by the presence of a large electrochemical gradient across the plasma membrane. Cells use this external source of signal Ca2+ by activating various entry channels with widely different properties. The voltage-operated channels (VOCs) are found in excitable cells and generate the rapid Ca2+ fluxes that control fast cellular processes. There are many other Ca2+-entry channels, such as the receptor-operated channels (ROCs), for example the NMDA (N-methyl-D-aspartate) receptors (NMDARs) that respond to glutamate. There also are second-messenger-operated channels (SMOCs) and store-operated channels (SOCs). The other principal source of Ca2+ for signalling is the internal stores that are located primarily in the endoplasmic/sarcoplasmic reticulum (ER/SR), in which inositol-1,4,5-trisphosphate receptors (IP3Rs) or ryanodine receptors (RYRs) regulate the release of Ca2+. The principal activator of these channels is Ca2+ itself and this process of Ca2+-induced Ca2+ release is central to the mechanism of Ca2+ signalling. Various second messengers or modulators also control the release of Ca2+. IP3, which is generated by pathways using different isoforms of phospholipase C (PLCbeta, delta, epsilon, gamma and zeta), regulates the IP3Rs. Cyclic ADP-ribose (cADPR) releases Ca2+ via RYRs. Nicotinic acid adenine dinucleotide phosphate (NAADP) may activate a distinct Ca2+ release mechanism on separate acidic Ca2+ stores. Ca2+ release via the NAADP-sensitive mechanism may also feedback onto either RYRs or IP3Rs. cADPR and NAADP are generated by CD38. This enzyme might be sensitive to the cellular metabolism, as ATP and NADH inhibit it. The influx of Ca2+ from the environment or release from internal stores causes a very rapid and dramatic increase in cytoplasmic calcium concentration, which has been widely exploited for signal transduction. Some proteins, such as troponin C (TnC) involved in muscle contraction, directly bind to and sense Ca2+. However, in other cases Ca2+ is sensed through intermediate calcium sensors such as calmodulin (CALM).

Interactions and regulation (reference wiring, genes placed by orthology)
SLC8A1/SLC8A2/SLC8A3 is linked to Sodium cation and Calcium cation (relation type not given).
Calcium cation is linked to PLCD4/PLCD3/PLCD1 and MCU (relation type not given).
PLCD4/PLCD3/PLCD1 is linked to ITPR1/ITPR2/ITPR3 via D-myo-Inositol 1,4,5-trisphosphate.
PLCD4/PLCD3/PLCD1 is linked to PRKCA/PRKCB/PRKCG via Diacylglycerol.
ITPR1/ITPR2/ITPR3 is linked to Calcium cation (relation type not given).
PRKCA/PRKCB/PRKCG is linked to Calcium cation (relation type not given).
CHRM1 group (CHRM1, CHRM3, CHRM5, ADRB1, ADRB2, ADRB3, DRD1, HRH2, HTR4, HTR5A, HTR6, HTR7, ADORA2A, ADORA2B, DRD5, 124516613 [HTR5]) activates GNAS/GNAL/124503255 [GNAS].
GNAS/GNAL/124503255 [GNAS] activates ADCY1 group (ADCY1, ADCY2, ADCY3, ADCY4, ADCY7, ADCY8, ADCY9).
ADCY1 group is linked to PRKACB/PRKACA via 3',5'-Cyclic AMP.
PRKACB/PRKACA inhibits PLN by phosphorylation.
PLN inhibits ATP2A3/ATP2A1/ATP2A2.
ATP2A3/ATP2A1/ATP2A2 is linked to Calcium cation (relation type not given).
ATP2B1 group (ATP2B1, ATP2B4, ATP2B2, ATP2B3) is linked to Calcium cation (relation type not given).
STIM1/STIM2 activates ORAI1/ORAI2/ORAI3.
ORAI1/ORAI2/ORAI3 is linked to Calcium cation (relation type not given).
MRLN/ARLN/ERLN inhibits ATP2A3/ATP2A1/ATP2A2.
The complex of VDAC1 group (VDAC1, VDAC2, VDAC3, 124505439 [VDAC1]) + PPIF + SLC25A6 group (SLC25A6, SLC25A5, SLC25A4, SLC25A31, 124517976 [SLC25A4S]) is linked to Calcium cation (relation type not given).
TNNC1/TNNC2 is linked to Calcium cation (relation type not given).
CACNA1C group (CACNA1C, CACNA1D, CACNA1F, CACNA1S) is linked to Calcium cation (relation type not given).
CACNA1C group activates RYR1/RYR2/RYR3.
RYR1/RYR2/RYR3 is linked to Calcium cation (relation type not given).
CACNA1A/CACNA1B/CACNA1E is linked to Calcium cation (relation type not given).
CACNA1G/CACNA1H/CACNA1I is linked to Calcium cation (relation type not given).
GRIN1 group (GRIN1, GRIN2A, GRIN2B, GRIN2C, GRIN2D, GRIN3A, GRIN3B, P2RX1, P2RX2, P2RX3, P2RX4, P2RX5, P2RX7, 124517412 [CHRNA7], 124519785 [P2RX6], 124519786 [P2RX6]) is linked to Calcium cation (relation type not given).
HRC binds TRDN.
HRC binds ATP2A3/ATP2A1/ATP2A2.
PHKG2 group (PHKG2, PHKG1, PHKA2, PHKB, PHKA1) binds CALM2 group (CALM2, CALML4, CALM3, CALM1, CALML6, 124502502 [CALM], 124502628 [CALM]).
CALM2 group activates MYLK2/MYLK3/MYLK, PDE1B/PDE1A/PDE1C and ADCY1/ADCY3/ADCY8.
CALM2 group is linked to Calcium cation (relation type not given).
CALM2 group binds NOS1/NOS2/NOS3.
PPP3CB group (PPP3CB, PPP3CA, PPP3CC, PPP3R2, PPP3R1) binds CALM2 group.
PPP3CB group activates NFATC1 group (NFATC1, NFATC2, NFATC3, NFATC4) and TFEB by dephosphorylation.
CAMK1D group (CAMK1D, CAMK1G, CAMK1, CAMK2G, CAMK2D, CAMK2A, CAMK2B, CAMK4) binds CALM2 group.
EGF group (EGF, TGFA, PDGFA, PDGFB, PDGFD, PDGFC, FGF1, FGF2, FGF6, FGF4, FGF3, FGF8, FGF10, FGF7, FGF16, FGF18, FGF9, FGF5, FGF20, FGF17, FGF22, FGF19, FGF21, FGF23, VEGFA, VEGFB, VEGFD, VEGFC, NGF, HGF, MST1, GDNF) activates EGFR group (EGFR, ERBB2, ERBB3, ERBB4, PDGFRA, PDGFRB, FGFR1, FGFR2, FGFR3, FGFR4, FLT1, FLT4, KDR, NTRK1, NTRK2, NTRK3, MET, MST1R, RET).
EGFR group activates PLCG1/PLCG2.
PLCG1/PLCG2 is linked to ITPR1/ITPR2/ITPR3 via D-myo-Inositol 1,4,5-trisphosphate.
PLCG1/PLCG2 is linked to PRKCA/PRKCB/PRKCG via Diacylglycerol.
F2R group (F2R, BDKRB1, BDKRB2, CHRM1, CHRM2, CHRM3, ADRA1A, ADRA1B, ADRA1D, HRH1, HTR2A, HTR2C, HTR2B, AGTR1, GRPR, CCKAR, CCKBR, CXCR4, EDNRA, EDNRB, NTSR1, TACR1, TACR2, TACR3, AVPR1A, AVPR1B, OXTR, LHCGR, PTGER1, PTGER3, PTGFR, TBXA2R, PTAFR, TRHR, LTB4R2, CYSLTR1, CYSLTR2, GRM1, GRM5, 124503837 [TRHR]) activates GNA11 group (GNA11, GNA14, GNA15, 124528694 [GNAQ]).
GNA11 group activates PLCB4 group (PLCB4, PLCB1, PLCB3, PLCB2).
PLCB4 group is linked to ITPR1/ITPR2/ITPR3 via D-myo-Inositol 1,4,5-trisphosphate.
PLCB4 group is linked to PRKCA/PRKCB/PRKCG via Diacylglycerol.
PLCE1 is linked to ITPR1/ITPR2/ITPR3 via D-myo-Inositol 1,4,5-trisphosphate.
PLCE1 is linked to PRKCA/PRKCB/PRKCG via Diacylglycerol.
PLCE1 is linked to 3',5'-Cyclic AMP (relation type not given).
PLCZ1 is linked to ITPR1/ITPR2/ITPR3 via D-myo-Inositol 1,4,5-trisphosphate.
PLCZ1 is linked to PRKCA/PRKCB/PRKCG via Diacylglycerol.
CASQ1/CASQ2 binds the complex of TRDN + ASPH + RYR1/RYR2/RYR3.
PTK2B is linked to Calcium cation (relation type not given).
CD38 is linked to RYR1/RYR2/RYR3 via Cyclic ADP-ribose.
CD38 is linked to ATP and NADH (relation type not given).
CD38 is linked to TPCN1/TPCN2 via Nicotinic acid adenine dinucleotide phosphate.
TPCN1/TPCN2 is linked to Calcium cation (relation type not given).
SPHK2/SPHK1 is linked to Sphingosine 1-phosphate (relation type not given).
1-Phosphatidyl-1D-myo-inositol 3,5-bisphosphate is linked to TPCN1/TPCN2 and MCOLN1/MCOLN2/MCOLN3 (relation type not given).
MCOLN1/MCOLN2/MCOLN3 is linked to Calcium cation (relation type not given).
ITPKA/ITPKB/ITPKC is linked to Calcium cation (relation type not given).

Genes
PLCZ1 (124500992): phosphatidylinositol phospholipase C, zeta [K05861; EC 3.1.4.11]
FGF6 (124501069): fibroblast growth factor [K04358]
FGF23 (124501214): fibroblast growth factor 23 [K22428]
ITPR2 (124501326): inositol 1,4,5-triphosphate receptor type 2 [K04959]
CACNA1C (124501399): voltage-dependent calcium channel L type alpha-1C [K04850]
CACNA1I (124501631): voltage-dependent calcium channel T type alpha-1I [K04856]
ERBB3 (124501694): receptor tyrosine-protein kinase erbB-3 [K05084; EC 2.7.10.1]
ATP2B1 (124502099): P-type Ca2+ transporter type 2B [K05850; EC 7.2.2.10]
AVPR1A (124502162): arginine vasopressin receptor 1A [K04226]
PDE1B (124502352): calcium/calmodulin-dependent 3',5'-cyclic nucleotide phosphodiesterase [K13755; EC 3.1.4.17]
PDGFB (124502365): platelet-derived growth factor subunit B [K17386]
GRIN3A (124502492): glutamate receptor ionotropic, NMDA 3A [K05213]
124502502: calmodulin-like protein 3 [K02183]
PPP3R2 (124502506): serine/threonine-protein phosphatase 2B regulatory subunit [K06268]
GRIN2B (124502547): glutamate receptor ionotropic, NMDA 2B [K05210]
CAMK1D (124502558): calcium/calmodulin-dependent protein kinase type 1D isoform X1 [K08794; EC 2.7.11.17]
124502628: calmodulin-like [K02183]
NFATC2 (124502945): nuclear factor of activated T-cells, cytoplasmic 2 [K17332]
GNAS (124503012): guanine nucleotide-binding protein G(s) subunit alpha [K04632]
PLCG1 (124503060): phosphatidylinositol phospholipase C, gamma-1 [K01116; EC 3.1.4.11]
124503255: guanine nucleotide-binding protein G(s) subunit alpha [K04632]
CALM2 (124503379): calmodulin-1 [K02183]
ADCY3 (124503617): adenylate cyclase 3 [K08043; EC 4.6.1.1]
PLCB4 (124503791): phosphatidylinositol phospholipase C, beta [K05858; EC 3.1.4.11]
124503837: thyrotropin-releasing hormone receptor [K04282]
TNNC2 (124503840): troponin C, skeletal muscle [K12042]
PLCB1 (124503878): phosphatidylinositol phospholipase C, beta [K05858; EC 3.1.4.11]
TGFA (124503927): transforming growth factor, alpha [K08774]
SLC8A1 (124503962): solute carrier family 8 (sodium/calcium exchanger) [K05849]
TACR1 (124504017): tachykinin receptor 1 [K04222]
PPP3R1 (124504103): serine/threonine-protein phosphatase 2B regulatory subunit [K06268]
LHCGR (124504196): lutropin-choriogonadotropic hormone receptor [K04248]
ADRA1D (124504302): adrenergic receptor alpha-1D [K04137]
NTSR1 (124504322): neurotensin receptor 1 [K04211]
MYLK2 (124504387): myosin light chain kinase 2, skeletal/cardiac muscle [K00907; EC 2.7.11.18]
FGF4 (124504714): fibroblast growth factor [K04358]
PDGFD (124504901): platelet derived growth factor C/D [K05450]
TPCN2 (124505008): two pore calcium channel protein 2 [K14077]
PLCB3 (124505119): phosphatidylinositol phospholipase C, beta [K05858; EC 3.1.4.11]
VEGFB (124505127): vascular endothelial growth factor B [K16858]
124505439: voltage-dependent anion channel protein 1 [K05862]
TACR2 (124505872): tachykinin receptor 2 [K04223]
FGF19 (124506117): fibroblast growth factor 19 [K22603]
FGF3 (124506118): fibroblast growth factor [K04358]
RET (124506146): proto-oncogene tyrosine-protein kinase receptor Ret [K05126; EC 2.7.10.1]
PLCE1 (124506204): phosphatidylinositol phospholipase C, epsilon [K05860; EC 3.1.4.11]
P2RX3 (124506233): P2X purinoceptor 3 [K05217]
GRM5 (124506270): metabotropic glutamate receptor 5 [K04604]
CCKBR (124506281): cholecystokinin B receptor [K04195]
STIM1 (124506413): stromal interaction molecule 1 [K16059]
CHRM1 (124506424): muscarinic acetylcholine receptor M1 [K04129]
FGF8 (124506722): fibroblast growth factor [K04358]
FGFR2 (124506756): LOW QUALITY PROTEIN: fibroblast growth factor receptor 2-like [K05093; EC 2.7.10.1]
DRD1 (124506839): dopamine receptor D1 [K04144]
MCU (124506896): calcium uniporter protein, mitochondrial [K20858]
PPP3CB (124506908): serine/threonine-protein phosphatase 2B catalytic subunit [K04348; EC 3.1.3.16]
CAMK2G (124506916): calcium/calmodulin-dependent protein kinase type II subunit gamma isoform X1 [K04515; EC 2.7.11.17]
VDAC2 (124506927): voltage-dependent anion channel protein 2 [K15040]
PPIF (124506936): peptidyl-prolyl isomerase F (cyclophilin D) [K09565; EC 5.2.1.8]
HTR7 (124506986): 5-hydroxytryptamine receptor 7 [K04163]
FLT1 (124507050): vascular endothelial growth factor receptor 1 [K05096; EC 2.7.10.1]
ADRA1B (124507100): adrenergic receptor alpha-1B [K04136]
ADRB1 (124507154): adrenergic receptor beta-1 [K04141]
PDGFRB (124507266): platelet-derived growth factor receptor beta isoform X1 [K05089; EC 2.7.10.1]
MRLN (124507269): myoregulin [K22643]
FGF10 (124507410): fibroblast growth factor [K04358]
TRHR (124507453): thyrotropin-releasing hormone receptor [K04282]
ADCY8 (124507481): adenylate cyclase 8 [K08048; EC 4.6.1.1]
GDNF (124507575): glial cell derived neurotrophic factor [K05452]
ASPH (124507679): aspartate beta-hydroxylase [K00476; EC 1.14.11.16]
ADCY2 (124508049): adenylate cyclase 2 [K08042; EC 4.6.1.1]
ITPKA (124508086): 1D-myo-inositol-triphosphate 3-kinase [K00911; EC 2.7.1.127]
NFATC4 (124508199): nuclear factor of activated T-cells, cytoplasmic 4 [K17334]
CALML4 (124508455): LOW QUALITY PROTEIN: calmodulin-like protein 4 [K02183]
FGF7 (124508605): fibroblast growth factor [K04358]
PLCB2 (124508712): phosphatidylinositol phospholipase C, beta [K05858; EC 3.1.4.11]
RYR3 (124508737): ryanodine receptor 3 [K04963]
CHRM5 (124508738): muscarinic acetylcholine receptor M5 [K04133]
ADCY4 (124508863): adenylate cyclase 4 [K08044; EC 4.6.1.1]
LTB4R2 (124508865): leukotriene B4 receptor 2 [K04297]
FGF16 (124509155): fibroblast growth factor [K04358]
SLC25A6 (124509313): solute carrier family 25 (mitochondrial adenine nucleotide translocator), member 4/5/6/31 [K05863]
FLT4 (124509327): vascular endothelial growth factor receptor 3 [K05097; EC 2.7.10.1]
VEGFD (124509365): vascular endothelial growth factor C/D [K05449]
GRPR (124509377): gastrin-releasing peptide receptor [K04169]
PHKA2 (124509396): phosphorylase kinase alpha/beta subunit [K07190]
CACNA1F (124509536): voltage-dependent calcium channel L type alpha-1F [K04853]
CYSLTR1 (124509553): cysteinyl leukotriene receptor 1 [K04322]
AVPR1B (124509807): arginine vasopressin receptor 1B [K04227]
ATP2B4 (124510001): P-type Ca2+ transporter type 2B [K05850; EC 7.2.2.10]
FGF18 (124510046): fibroblast growth factor [K04358]
HTR4 (124510179): 5-hydroxytryptamine receptor 4 [K04160]
ITPKB (124510290): 1D-myo-inositol-triphosphate 3-kinase [K00911; EC 2.7.1.127]
CACNA1S (124510409): voltage-dependent calcium channel L type alpha-1S [K04857]
CAMK1G (124510419): calcium/calmodulin-dependent protein kinase type 1G [K08794; EC 2.7.11.17]
CACNA1E (124510433): voltage-dependent calcium channel R type alpha-1E [K04852]
SPHK2 (124510943): sphingosine kinase [K04718; EC 2.7.1.91]
GRIN2D (124510950): glutamate receptor ionotropic, NMDA 2D [K05212]
FGF9 (124510963): fibroblast growth factor [K04358]
SLC8A2 (124510971): solute carrier family 8 (sodium/calcium exchanger) [K05849]
CALM3 (124510996): calmodulin-1 [K02183]
ITPKC (124511110): 1D-myo-inositol-triphosphate 3-kinase [K00911; EC 2.7.1.127]
HRC (124511115): sarcoplasmic reticulum histidine-rich calcium-binding protein [K23450]
PHKB (124511289): phosphorylase kinase alpha/beta subunit [K07190]
ADCY7 (124511307): adenylate cyclase 7 [K08047; EC 4.6.1.1]
NFATC3 (124511421): nuclear factor of activated T-cells, cytoplasmic 3 [K17333]
PLCG2 (124511524): phosphatidylinositol phospholipase C, gamma-2 [K05859; EC 3.1.4.11]
FGF21 (124511571): fibroblast growth factor 21 [K22429]
RYR1 (124511751): ryanodine receptor 1 [K04961]
MYLK3 (124511824): myosin light chain kinase 3-like isoform X1 [K00907; EC 2.7.11.18]
CYSLTR2 (124512186): cysteinyl leukotriene receptor 2 [K04323]
BDKRB2 (124512289): bradykinin receptor B2 [K03916]
HTR2A (124512312): 5-hydroxytryptamine receptor 2 [K04157]
SLC8A3 (124512356): solute carrier family 8 (sodium/calcium exchanger) [K05849]
BDKRB1 (124512427): bradykinin receptor B1 [K03915]
CALM1 (124512578): calmodulin-1 [K02183]
SPHK1 (124512822): sphingosine kinase [K04718; EC 2.7.1.91]
CACNA1G (124512871): voltage-dependent calcium channel T type alpha-1G [K04854]
ATP2A3 (124512936): P-type Ca2+ transporter type 2A [K05853; EC 7.2.2.10]
P2RX1 (124512937): P2X purinoceptor 1 [K05215]
P2RX5 (124512942): P2X purinoceptor 5 [K05219]
NOS2 (124513041): nitric-oxide synthase, inducible [K13241; EC 1.14.13.39]
EDNRB (124513142): endothelin receptor type B [K04198]
GRIN2C (124513155): glutamate receptor ionotropic, NMDA 2C [K05211]
ERBB2 (124513327): receptor tyrosine-protein kinase erbB-2 isoform X1 [K05083; EC 2.7.10.1]
ERLN (124513417): endoregulin [K26468]
PRKCA (124513500): protein kinase C alpha type isoform X1 [K02677; EC 2.7.11.13]
SLC25A5 (124513873): solute carrier family 25 (mitochondrial adenine nucleotide translocator), member 4/5/6/31 [K05863]
HTR2C (124513998): 5-hydroxytryptamine receptor 2 [K04157]
ERBB4 (124514153): receptor tyrosine-protein kinase erbB-4 [K05085; EC 2.7.10.1]
CALML6 (124514424): LOW QUALITY PROTEIN: calmodulin-like protein 6 [K02183]
PRKACB (124514583): cAMP-dependent protein kinase catalytic subunit beta isoform X1 [K04345; EC 2.7.11.11]
PTGFR (124514584): prostaglandin F receptor [K04262]
HTR6 (124514627): 5-hydroxytryptamine receptor 6 [K04162]
PTAFR (124514841): platelet-activating factor receptor [K04279]
PLCD4 (124515155): phosphatidylinositol phospholipase C, delta [K05857; EC 3.1.4.11]
MCOLN2 (124515179): mucolipin 2 [K04993]
HTR2B (124515228): 5-hydroxytryptamine receptor 2 [K04157]
VDAC1 (124515603): voltage-dependent anion channel protein 1 [K05862]
PDE1A (124515630): calcium/calmodulin-dependent 3',5'-cyclic nucleotide phosphodiesterase [K13755; EC 3.1.4.17]
CXCR4 (124515642): C-X-C chemokine receptor type 4 [K04189]
CASQ2 (124515881): calsequestrin 2 [K23445]
MCOLN3 (124516115): mucolipin 3 [K04994]
PTGER3 (124516345): prostaglandin E receptor 3 [K04260]
NGF (124516475): nerve growth factor, beta [K02582]
124516613: 5-hydroxytryptamine receptor 5 [K04161]
NFATC1 (124516980): nuclear factor of activated T-cells, cytoplasmic 1 [K04446]
FGF1 (124517067): fibroblast growth factor 1 [K18496]
NTRK3 (124517372): NT-3 growth factor receptor isoform X1 [K05101; EC 2.7.10.1]
124517412: nicotinic acetylcholine receptor alpha-7 [K04809]
ATP2A1 (124517693): P-type Ca2+ transporter type 2A [K05853; EC 7.2.2.10]
PRKCB (124517730): protein kinase C beta type isoform X1 [K19662; EC 2.7.11.13]
ORAI3 (124517741): calcium release-activated calcium channel protein 3 [K16058]
ADCY9 (124517827): adenylate cyclase 9 [K08049; EC 4.6.1.1]
GRIN2A (124517962): glutamate receptor ionotropic, NMDA 2A [K05209]
124517976: solute carrier family 25 (mitochondrial adenine nucleotide translocator), member 4/5/6/31 [K05863]
PHKG2 (124518077): phosphorylase b kinase gamma catalytic chain, liver/testis isoform isoform X1 [K00871; EC 2.7.11.19]
TPCN1 (124518223): two pore calcium channel protein 1 [K16896]
ADORA2A (124518251): adenosine receptor A2a [K04266]
F2R (124518259): coagulation factor II (thrombin) receptor [K03914]
ORAI1 (124518293): calcium release-activated calcium channel protein 1 [K16056]
ATP2A2 (124518303): P-type Ca2+ transporter type 2A [K05853; EC 7.2.2.10]
P2RX7 (124518323): P2X purinoceptor 7 [K05220]
P2RX4 (124518342): P2X purinoceptor 4 [K05218]
NOS1 (124518489): nitric-oxide synthase, brain [K13240; EC 1.14.13.39]
RYR2 (124518647): ryanodine receptor 2 [K04962]
CHRM3 (124518672): muscarinic acetylcholine receptor M3 [K04131]
ORAI2 (124519281): calcium release-activated calcium channel protein 2 [K16057]
PHKG1 (124519328): phosphorylase b kinase gamma catalytic chain, skeletal muscle/heart isoform isoform X1 [K00871; EC 2.7.11.19]
PDGFA (124519341): platelet-derived growth factor subunit A [K04359]
ADORA2B (124519629): adenosine receptor A2b [K04267]
CAMK4 (124519754): calcium/calmodulin-dependent protein kinase type IV [K05869; EC 2.7.11.17]
GNAL (124519777): guanine nucleotide-binding protein G(olf) subunit alpha [K04633]
124519785: P2X purinoceptor 6 [K05221]
124519786: P2X purinoceptor 6 [K05221]
PPP3CA (124519949): serine/threonine-protein phosphatase 2B catalytic subunit [K04348; EC 3.1.3.16]
FGF5 (124519959): fibroblast growth factor [K04358]
ADRB3 (124519993): adrenergic receptor beta-3 [K04143]
DRD5 (124520049): dopamine receptor D5 [K05840]
FGFR4 (124520052): fibroblast growth factor receptor 4 isoform X1 [K05095; EC 2.7.10.1]
CD38 (124520126): ADP-ribosyl cyclase 1 [K01242; EC 3.2.2.6, 2.4.99.20]
PTK2B (124520193): protein-tyrosine kinase 2-beta isoform X1 [K05871; EC 2.7.10.2]
HRH2 (124520222): histamine receptor H2 [K04150]
PDGFRA (124520247): platelet-derived growth factor receptor alpha isoform X1 [K04363; EC 2.7.10.1]
STIM2 (124520281): stromal interaction molecule 2 [K18196]
EGF (124520329): epidermal growth factor [K04357]
VEGFC (124520334): vascular endothelial growth factor C/D [K05449]
FGFR1 (124520453): LOW QUALITY PROTEIN: fibroblast growth factor receptor 1-like [K04362; EC 2.7.10.1]
KDR (124520498): vascular endothelial growth factor receptor 2 isoform X1 [K05098; EC 2.7.10.1]
VDAC3 (124520533): voltage-dependent anion channel protein 3 [K15041]
CAMK2D (124520612): calcium/calmodulin-dependent protein kinase type II subunit delta isoform X1 [K04515; EC 2.7.11.17]
ARLN (124520628): another-regulin [K26467]
ADRA1A (124520801): adrenergic receptor alpha-1A [K04135]
EDNRA (124520812): endothelin receptor type A [K04197]
FGF20 (124520853): fibroblast growth factor [K04358]
FGF17 (124520903): fibroblast growth factor [K04358]
PDGFC (124520961): platelet derived growth factor C/D [K05450]
SLC25A4 (124520964): solute carrier family 25 (mitochondrial adenine nucleotide translocator), member 4/5/6/31 [K05863]
TACR3 (124520984): tachykinin receptor 3 [K04224]
SLC25A31 (124520991): solute carrier family 25 (mitochondrial adenine nucleotide translocator), member 4/5/6/31 [K05863]
CCKAR (124521001): cholecystokinin A receptor [K04194]
PPP3CC (124521006): serine/threonine-protein phosphatase 2B catalytic subunit [K04348; EC 3.1.3.16]
FGF2 (124521134): fibroblast growth factor 2 [K18497]
CAMK2A (124521364): calcium/calmodulin-dependent protein kinase type II subunit alpha-like [K04515; EC 2.7.11.17]
PHKA1 (124521567): phosphorylase kinase alpha/beta subunit [K07190]
ADRB2 (124521571): adrenergic receptor beta-2 [K04142]
CASQ1 (124521667): calsequestrin 1 [K23468]
NTRK1 (124521817): high affinity nerve growth factor receptor isoform X1 [K03176; EC 2.7.10.1]
PLCD3 (124522066): phosphatidylinositol phospholipase C, delta [K05857; EC 3.1.4.11]
CACNA1B (124522384): voltage-dependent calcium channel N type alpha-1B [K04849]
GRIN1 (124522398): glutamate receptor ionotropic, NMDA 1 [K05208]
FGFR3 (124522669): fibroblast growth factor receptor 3 isoform X1 [K05094; EC 2.7.10.1]
CACNA1D (124522821): voltage-dependent calcium channel L type alpha-1D [K04851]
MCOLN1 (124522939): mucolipin 1 [K04992]
ITPR1 (124522957): inositol 1,4,5-triphosphate receptor type 1 [K04958]
HGF (124523080): hepatocyte growth factor [K05460]
CACNA1A (124523140): voltage-dependent calcium channel P/Q type alpha-1A [K04344]
HTR5A (124523149): 5-hydroxytryptamine receptor 5 [K04161]
CAMK1 (124523178): calcium/calmodulin-dependent protein kinase type 1 isoform X1 [K08794; EC 2.7.11.17]
PTGER1 (124523241): prostaglandin E receptor 1 [K04258]
PDE1C (124523447): calcium/calmodulin-dependent 3',5'-cyclic nucleotide phosphodiesterase [K13755; EC 3.1.4.17]
TBXA2R (124523783): thromboxane A2 receptor [K04264]
EGFR (124523868): epidermal growth factor receptor isoform X1 [K04361; EC 2.7.10.1]
PRKACA (124524048): cAMP-dependent protein kinase catalytic subunit alpha isoform X1 [K04345; EC 2.7.11.11]
MST1 (124524148): hepatocyte growth factor-like protein [K23441]
GNA11 (124524235): guanine nucleotide-binding protein subunit alpha-11 [K04635]
MST1R (124524301): macrophage-stimulating protein receptor-like isoform X1 [K05100; EC 2.7.10.1]
ATP2B2 (124524355): P-type Ca2+ transporter type 2B [K05850; EC 7.2.2.10]
HRH1 (124524455): histamine receptor H1 [K04149]
NOS3 (124524465): nitric-oxide synthase, endothelial [K13242; EC 1.14.13.39]
ADCY1 (124524637): adenylate cyclase 1 [K08041; EC 4.6.1.1]
CAMK2B (124524655): calcium/calmodulin-dependent protein kinase type II subunit beta [K04515; EC 2.7.11.17]
MET (124524670): hepatocyte growth factor receptor [K05099; EC 2.7.10.1]
OXTR (124524993): oxytocin receptor [K04229]
CHRM2 (124525022): muscarinic acetylcholine receptor M2 [K04130]
GNA14 (124525067): guanine nucleotide-binding protein subunit alpha-14 [K04636]
TNNC1 (124525097): troponin C, slow skeletal and cardiac muscles [K05865]
GNA15 (124525103): guanine nucleotide-binding protein subunit alpha-15 [K04637]
NTRK2 (124525122): BDNF/NT-3 growth factors receptor isoform X1 [K04360; EC 2.7.10.1]
CACNA1H (124525517): voltage-dependent calcium channel T type alpha-1H [K04855]
ATP2B3 (124525864): P-type Ca2+ transporter type 2B [K05850; EC 7.2.2.10]
MYLK (124526284): myosin light chain kinase, smooth muscle isoform X1 [K00907; EC 2.7.11.18]
PLCD1 (124526362): phosphatidylinositol phospholipase C, delta [K05857; EC 3.1.4.11]
AGTR1 (124526985): angiotensin II receptor type 1 [K04166]
FGF22 (124527665): fibroblast growth factor [K04358]
GRIN3B (124527681): glutamate receptor ionotropic, NMDA 3B [K05214]
PRKCG (124527789): protein kinase C gamma type [K19663; EC 2.7.11.13]
P2RX2 (124527817): P2X purinoceptor 2 [K05216]
ITPR3 (124528059): inositol 1,4,5-triphosphate receptor type 3 [K04960]
124528694: guanine nucleotide-binding protein G(q) subunit alpha [K04634]
PLN (124528700): phospholamban [K05852]
GRM1 (124528740): metabotropic glutamate receptor 1 [K04603]
TRDN (124529094): triadin [K23449]
VEGFA (124529172): vascular endothelial growth factor A [K05448]
TFEB (124529378): transcription factor EB [K15590]

Compounds on the reference map, across all species
ATP; NADH; Calcium cation; Diacylglycerol; 3',5'-Cyclic AMP; D-myo-Inositol 1,4,5-trisphosphate; Sodium cation; Sphingosine 1-phosphate; 1-Phosphatidyl-1D-myo-inositol 3,5-bisphosphate; Cyclic ADP-ribose; Nicotinic acid adenine dinucleotide phosphate

Related pathways
MAPK signaling pathway; Phosphatidylinositol signaling system; Apoptosis; Long-term potentiation; Long-term depression
